L-lysine biosynthesis via DAP pathway in Roseivivax halodurans JCM 10272

Class: Amino-acid biosynthesis. Proteins placed by automatic annotation (unreviewed entries).

Sub-pathway: (S)-tetrahydrodipicolinate from L-aspartate
Step 1 of 4: aspartate kinase (EC 2.7.2.4). Genes: OCH239_02500 (X7EF32)
  L-aspartate + ATP = 4-phospho-L-aspartate + ADP [RHEA:23776]
Step 2 of 4: aspartate-semialdehyde dehydrogenase (EC 1.2.1.11). Genes: asd (OCH239_06825, X7ECU5)
  L-aspartate 4-semialdehyde + phosphate + NADP(+) = 4-phospho-L-aspartate + NADPH + H(+) [RHEA:24284]
Step 3 of 4: 4-hydroxy-tetrahydrodipicolinate synthase (EC 4.3.3.7). Genes: dapA (OCH239_06585, X7EF73)
  L-aspartate 4-semialdehyde + pyruvate = (2S,4S)-4-hydroxy-2,3,4,5-tetrahydrodipicolinate + H2O + H(+) [RHEA:34171]
Step 4 of 4: 4-hydroxy-tetrahydrodipicolinate reductase (EC 1.17.1.8). Genes: dapB (OCH239_07560, X7EIT5)
  (S)-2,3,4,5-tetrahydrodipicolinate + NADP(+) + H2O = (2S,4S)-4-hydroxy-2,3,4,5-tetrahydrodipicolinate + NADPH + H(+) [RHEA:35331]
  (S)-2,3,4,5-tetrahydrodipicolinate + NAD(+) + H2O = (2S,4S)-4-hydroxy-2,3,4,5-tetrahydrodipicolinate + NADH + H(+) [RHEA:35323]

Sub-pathway: LL-2,6-diaminopimelate from (S)-tetrahydrodipicolinate (succinylase route)
Step 1 of 3: 2,3,4,5-tetrahydropyridine-2,6-dicarboxylate N-succinyltransferase (EC 2.3.1.117). Genes: dapD (OCH239_06845, X7EEY4)
  (S)-2,3,4,5-tetrahydrodipicolinate + succinyl-CoA + H2O = (S)-2-succinylamino-6-oxoheptanedioate + CoA [RHEA:17325]
Step 3 of 3: succinyl-diaminopimelate desuccinylase (EC 3.5.1.18). Genes: dapE (OCH239_06865, X7ED28)
  N-succinyl-(2S,6S)-2,6-diaminopimelate + H2O = (2S,6S)-2,6-diaminopimelate + succinate [RHEA:22608]

Sub-pathway: DL-2,6-diaminopimelate from LL-2,6-diaminopimelate
Step 1 of 1: diaminopimelate epimerase (EC 5.1.1.7). Genes: dapF (OCH239_07760, X7EJJ3)
  (2S,6S)-2,6-diaminopimelate = meso-2,6-diaminopimelate [RHEA:15393]

Sub-pathway: L-lysine from DL-2,6-diaminopimelate
Step 1 of 1: diaminopimelate decarboxylase (EC 4.1.1.20). Genes: lysA (OCH239_11340, X7EKR8)
  meso-2,6-diaminopimelate + H(+) = L-lysine + CO2 [RHEA:15101]
